One subsystem of Path2Models BMID000000141282, a genome-scale metabolic model of Neosartorya fischeri (strain ATCC 1020 / DSM 3700 / FGSC A1164 / NRRL 181): 24 reactions and 35 genes.
The model assigns no subsystems; reactions are grouped by the KEGG pathway of their KEGG reaction, so a group may be only a fragment of its pathway. Arrows are two-way because the pipeline did not curate directions.

1. D-fructose-1,6-bisphosphate D-glyceraldehyde-3-phosphate-lyase (glycerone-phosphate-forming), EC 4.1.2.13
   D-fructofuranose 1,6-bisphosphate(4-) <=> D-glyceraldehyde 3-phosphate + glycerone phosphate  (intracellular)
   Genes: NFIA_065640 or NFIA_076970

2. ATP:glycerone phosphotransferase, EC 2.7.1.29
   H(+) + ADP + glycerone phosphate <=> ATP + glycerone  (intracellular)
   Genes: NFIA_074520

3. ATP:D-fructose-6-phosphate 1-phosphotransferase, EC 2.7.1.11
   H(+) + D-fructofuranose 1,6-bisphosphate(4-) + ADP <=> ATP + beta-D-fructofuranose 6-phosphate(2-)  (intracellular)
   Genes: NFIA_044540 or fbp1 [NFIA_105220]

4. D-Fructose-1,6-bisphosphate 1-phosphohydrolase, EC 3.1.3.11
   H2O + D-fructofuranose 1,6-bisphosphate(4-) <=> beta-D-fructofuranose 6-phosphate(2-) + phosphate  (intracellular)
   Genes: fbp1 [NFIA_105220] or NFIA_044540

5. Acetate:CoA ligase (AMP-forming), EC 6.2.1.1
   diphosphate(3-) + AMP + acetyl-CoA(4-) <=> CoA + acetate + ATP  (intracellular)
   Genes: NFIA_105020

6. ATP:acetate phosphotransferase, EC 2.7.2.1, 2.7.2.15
   acetyl phosphate(2-) + ADP <=> acetate + ATP  (intracellular)
   Genes: NFIA_066500

7. 3-Phosphoserine:2-oxoglutarate aminotransferase, EC 2.6.1.52
   2-oxoglutarate + O-phospho-L-serine <=> 3-phospho-hydroxypyruvate + L-glutamate  (intracellular)
   Genes: NFIA_051530

8. 3-Phospho-D-glycerate:NAD+ 2-oxidoreductase, EC 1.1.1.95
   H(+) + NADH(2-) + 3-phospho-hydroxypyruvate <=> 3-phospho-D-glycerate + NAD(+)  (intracellular)
   Genes: NFIA_037560 or NFIA_081250

9. 2-Phospho-D-glycerate 2,3-phosphomutase, EC 5.4.2.1, 5.4.2.4
   3-phospho-D-glycerate <=> 2-phospho-D-glycerate  (intracellular)
   Genes: NFIA_048920 or NFIA_054150 or NFIA_067840

10. 2-phospho-D-glycerate hydro-lyase (phosphoenolpyruvate-forming), EC 4.2.1.11
   H2O + phosphoenolpyruvate <=> 2-phospho-D-glycerate  (intracellular)
   Genes: aspf22 [NFIA_052420]

11. (S)-malate:NAD+ oxidoreductase, EC 1.1.1.299, 1.1.1.37, 1.1.1.38
   H(+) + NADH(2-) + oxaloacetate <=> NAD(+) + (S)-malate  (intracellular)
   Genes: NFIA_026980 or NFIA_051790

12. Formate:NAD+ oxidoreductase, EC 1.2.1.2
   formate + NAD(+) <=> NADH(2-) + CO(2)  (intracellular)
   Genes: fdh [NFIA_051470]

13. pyruvate:ferredoxin 2-oxidoreductase (CoA-acetylating), EC 1.2.7.-, 1.2.7.1
   H(+) + CO(2) + reduced ferredoxin + acetyl-CoA(4-) <=> CoA + oxidized ferredoxin + pyruvate  (intracellular)
   Genes: NFIA_006440 or NFIA_017730 or NFIA_026950 or NFIA_034470 or NFIA_081600

14. ATP:pyruvate,water phosphotransferase, EC 2.7.9.2
   H2O + pyruvate + ATP <=> 2 H(+) + AMP + phosphoenolpyruvate + phosphate  (intracellular)
   Genes: NFIA_053110

15. phosphate:oxaloacetate carboxy-lyase (adding phosphate;phosphoenolpyruvate-forming), EC 4.1.1.31
   H(+) + oxaloacetate + phosphate <=> CO(2) + H2O + phosphoenolpyruvate  (intracellular)
   Genes: acuF [NFIA_053390]

16. S-(hydroxymethyl)glutathione dehydrogenase, EC 1.-.-.-, 1.1.1.284
   H(+) + NADH(2-) + S-formylglutathionate(1-) <=> S-(hydroxymethyl)glutathione(1-) + NAD(+)  (intracellular)
   Genes: NFIA_033340

17. methanol:NAD+ oxidoreductase, EC 1.1.1.244
   H(+) + NADH(2-) + formaldehyde <=> methanol + NAD(+)  (intracellular)
   Genes: cat1 [NFIA_003430] or NFIA_032390 or catA [NFIA_050420] or NFIA_095260

18. Methanol:oxygen oxidereductase, EC 1.1.3.13
   hydrogen peroxide + formaldehyde <=> methanol + dioxygen  (intracellular)
   Genes: cat1 [NFIA_003430] or NFIA_032390 or catA [NFIA_050420] or NFIA_095260

19. methanol:ferricytochrome-c oxidoreductase, EC 1.1.2.7
   2 H(+) + 2 ferrocytochrome c + formaldehyde <=> methanol + 2 ferricytochrome c  (intracellular)
   Genes: cat1 [NFIA_003430] or NFIA_032390 or catA [NFIA_050420] or NFIA_095260

20. O-phospho-L-serine phosphohydrolase, EC 3.1.3.2, 3.1.3.26, 3.1.3.3, 3.1.3.8
   H2O + O-phospho-L-serine <=> L-serine + phosphate  (intracellular)
   Genes: NFIA_070710

21. L-Serine:glyoxylate aminotransferase, EC 2.6.1.45
   L-serine + glyoxylate <=> glycine + 3-hydroxypyruvate  (intracellular)
   Genes: NFIA_016140 or NFIA_067820 or NFIA_083520

22. 5,10-Methylenetetrahydrofolate:glycine hydroxymethyltransferase, EC 2.1.2.1
   (6R)-5,10-methylenetetrahydrofolate + H2O + glycine <=> L-serine + (6S)-5,6,7,8-tetrahydrofolate  (intracellular)
   Genes: NFIA_067820 or NFIA_083520 or NFIA_014860

23. 5,10-methylenetetrahydromethanopterin:glycine hydroxymethyltransferase, EC 2.1.2.-, 2.1.2.1
   H2O + glycine + 5,10-methylenetetrahydromethanopterin(3-) <=> L-serine + 5,6,7,8-tetrahydromethanopterin(3-)  (intracellular)
   Genes: NFIA_067820 or NFIA_083520

24. S-Formylglutathione hydrolase, EC 3.1.2.12
   H2O + S-formylglutathionate(1-) <=> H(+) + formate + glutathione  (intracellular)
   Genes: NFIA_077450

Subsystem: Methane metabolism